A KEGG organism pathway
Organism: Sarcophilus harrisii (Tasmanian devil) (Eukaryotes > Animals > Mammals > other Metatheria)
Derived from the reference map by orthology, which does not show that the pathway is active here.

Genes:
MRPS2 (100927732): 28S ribosomal protein S2, mitochondrial [K02967]
MRPS5 (100928339): 28S ribosomal protein S5, mitochondrial [K02988]
MRPS6 (100923415): 28S ribosomal protein S6, mitochondrial isoform X1 [K02990]
MRPS7 (100929074): 28S ribosomal protein S7, mitochondrial [K02992]
MRPS9 (100931398): 28S ribosomal protein S9, mitochondrial [K02996]
MRPS10 (100923261): 28S ribosomal protein S10, mitochondrial [K02946]
MRPS11 (100926189): 28S ribosomal protein S11, mitochondrial [K02948]
MRPS12 (105749935): 28S ribosomal protein S12, mitochondrial [K02950]
MRPS14 (100927267): 28S ribosomal protein S14, mitochondrial [K02954]
MRPS15 (100921155): 28S ribosomal protein S15, mitochondrial [K02956]
MRPS16 (100920949): 28S ribosomal protein S16, mitochondrial [K02959]
MRPS17 (100914137): 28S ribosomal protein S17, mitochondrial [K02961]
MRPS18C (100926511): 28S ribosomal protein S18c, mitochondrial [K02963]
MRPS18A (100928384): 39S ribosomal protein S18a, mitochondrial isoform X1 [K02963]
MRPS21 (100915877): 28S ribosomal protein S21, mitochondrial [K02970]
RPS2 (100916880): 40S ribosomal protein S2 [K02981]
RPS3 (100916368): 40S ribosomal protein S3 [K02985]
RPS3A (100915535): 40S ribosomal protein S3a [K02984]
100923046: LOW QUALITY PROTEIN: 40S ribosomal protein S3a-like [K02984]
100914183: 40S ribosomal protein S4-like [K02987]
RPS4X (100923208): 40S ribosomal protein S4, X isoform [K02987]
100924919: 40S ribosomal protein S4 [K02987]
100928280: 40S ribosomal protein S4, Y [K02987]
RPS5 (100915857): 40S ribosomal protein S5 [K02989]
RPS6 (100927485): 40S ribosomal protein S6 [K02991]
RPS7 (100933781): 40S ribosomal protein S7 [K02993]
RPS8 (100923790): 40S ribosomal protein S8 [K02995]
RPS9 (116422933): 40S ribosomal protein S9 [K02997]
100923620: 40S ribosomal protein S10 [K02947]
100913245: 40S ribosomal protein S11 [K02949]
RPS12 (100930447): 40S ribosomal protein S12 [K02951]
RPS13 (100930643): 40S ribosomal protein S13 [K02953]
RPS14 (100918769): 40S ribosomal protein S14 [K02955]
RPS15 (100922278): 40S ribosomal protein S15 [K02958]
116419359: 40S ribosomal protein S15 [K02958]
RPS15A (100925070): 40S ribosomal protein S15a [K02957]
RPS16 (100920892): 40S ribosomal protein S16 [K02960]
100934921: 40S ribosomal protein S17-like [K02962]
RPS17 (100935077): 40S ribosomal protein S17 [K02962]
100931606: 40S ribosomal protein S18 [K02964]
100934526: 40S ribosomal protein S18 isoform X2 [K02964]
RPS19 (116422896): 40S ribosomal protein S19 [K02966]
RPS20 (100928942): 40S ribosomal protein S20 [K02969]
RPS21 (100924270): 40S ribosomal protein S21 [K02971]
100915652: 40S ribosomal protein S23 [K02973]
100918522: LOW QUALITY PROTEIN: 40S ribosomal protein S23-like [K02973]
RPS24 (100924335): 40S ribosomal protein S24 isoform X1 [K02974]
100914101: 40S ribosomal protein S25 [K02975]
RPS25 (100922715): 40S ribosomal protein S25 [K02975]
100914686: 40S ribosomal protein S26-like [K02976]
RPS26 (100919704): 40S ribosomal protein S26 [K02976]
RPS27 (100916558): 40S ribosomal protein S27 [K02978]
RPS27L (100932822): 40S ribosomal protein S27-like isoform X2 [K02978]
105751046: 40S ribosomal protein S27 isoform X1 [K02978]
RPS27A (100913470): ubiquitin-40S ribosomal protein S27a [K02977]
RPS28 (111719246): 40S ribosomal protein S28 [K02979]
RPS29 (100927213): 40S ribosomal protein S29 [K02980]
FAU (100934735): ubiquitin-like protein fubi and ribosomal protein S30 [K02983]
RPSA (100925457): 40S ribosomal protein SA [K02998]
MRPL1 (100925372): 39S ribosomal protein L1, mitochondrial [K02863]
MRPL2 (100926146): 39S ribosomal protein L2, mitochondrial [K02886]
MRPL3 (100930460): 39S ribosomal protein L3, mitochondrial isoform X1 [K02906]
MRPL4 (100927999): 39S ribosomal protein L4, mitochondrial [K02926]
MRPL12 (100922316): 39S ribosomal protein L12, mitochondrial [K02935]
MRPL9 (100923180): 39S ribosomal protein L9, mitochondrial [K02939]
MRPL10 (100934710): 39S ribosomal protein L10, mitochondrial isoform X1 [K02864]
MRPL11 (100923373): 39S ribosomal protein L11, mitochondrial [K02867]
MRPL13 (100930937): 39S ribosomal protein L13, mitochondrial isoform X3 [K02871]
MRPL14 (100916922): 39S ribosomal protein L14, mitochondrial [K02874]
MRPL15 (100931371): 39S ribosomal protein L15, mitochondrial [K02876]
MRPL16 (100919714): 39S ribosomal protein L16, mitochondrial isoform X2 [K02878]
MRPL17 (100915327): 39S ribosomal protein L17, mitochondrial [K02879]
MRPL18 (100925619): 39S ribosomal protein L18, mitochondrial isoform X1 [K02881]
MRPL19 (116421205): 39S ribosomal protein L19, mitochondrial [K02884]
MRPL20 (100933389): 39S ribosomal protein L20, mitochondrial [K02887]
MRPL22 (100927046): 39S ribosomal protein L22, mitochondrial isoform X1 [K02890]
MRPL23 (100930212): 39S ribosomal protein L23, mitochondrial [K02892]
MRPL24 (100915608): 39S ribosomal protein L24, mitochondrial [K02895]
MRPL27 (100928041): 39S ribosomal protein L27, mitochondrial isoform X1 [K02899]
MRPL28 (100922538): 39S ribosomal protein L28, mitochondrial [K02902]
MRPL30 (100920549): 39S ribosomal protein L30, mitochondrial [K02907]
MRPL32 (100929988): 39S ribosomal protein L32, mitochondrial [K02911]
MRPL33 (100932701): 39S ribosomal protein L33, mitochondrial isoform X2 [K02913]
MRPL34 (100934063): 39S ribosomal protein L34, mitochondrial [K02914]
MRPL35 (100917994): 39S ribosomal protein L35, mitochondrial [K02916]
MRPL36 (100915476): 39S ribosomal protein L36, mitochondrial [K02919]
RPL3 (100919444): 60S ribosomal protein L3 [K02925]
RPL3L (116420493): 60S ribosomal protein L3-like [K02925]
RPL4 (100921641): 60S ribosomal protein L4 [K02930]
RPL5 (100923775): 60S ribosomal protein L5 isoform X1 [K02932]
RPL6 (100928780): 60S ribosomal protein L6 [K02934]
100930325: 60S ribosomal protein L6 [K02934]
RPL7 (100928941): 60S ribosomal protein L7 [K02937]
RPL7A (100923560): 60S ribosomal protein L7a [K02936]
RPL8 (100929897): 60S ribosomal protein L8 [K02938]
RPL9 (100920236): 60S ribosomal protein L9 [K02940]
RPL10 (100924603): 60S ribosomal protein L10 [K02866]
116420404: 60S ribosomal protein L10-like [K02866]
RPL10A (100926582): 60S ribosomal protein L10a [K02865]
RPL11 (100921067): 60S ribosomal protein L11 [K02868]
RPL12 (100917551): 60S ribosomal protein L12 [K02870]
RPL13 (100931716): 60S ribosomal protein L13 [K02873]
100932870: LOW QUALITY PROTEIN: 60S ribosomal protein L13a [K02872]
RPL13A (116422919): 60S ribosomal protein L13a [K02872]
RPL14 (100920491): 60S ribosomal protein L14 [K02875]
RPL15 (116419579): 60S ribosomal protein L15 [K02877]
100918000: 60S ribosomal protein L17 [K02880]
RPL18 (100928120): 60S ribosomal protein L18 [K02883]
RPL18A (100923847): 60S ribosomal protein L18a [K02882]
RPL19 (100917078): 60S ribosomal protein L19 [K02885]
RPL21 (100930094): 60S ribosomal protein L21 [K02889]
RPL22 (100917937): 60S ribosomal protein L22 [K02891]
RPL22L1 (100924393): 60S ribosomal protein L22-like 1 [K02891]
RPL23 (100918123): 60S ribosomal protein L23 [K02894]
RPL23A (100926236): 60S ribosomal protein L23a [K02893]
RPL24 (100915234): 60S ribosomal protein L24 [K02896]
RSL24D1 (100915543): probable ribosome biogenesis protein RLP24 [K02896]
RPL26L1 (100924176): 60S ribosomal protein L26-like 1 [K02898]
RPL26 (100933228): 60S ribosomal protein L26 [K02898]
RPL27 (100930791): 60S ribosomal protein L27 [K02901]
RPL27A (100933772): 60S ribosomal protein L27a [K02900]
RPL29 (100932854): 60S ribosomal protein L29 [K02905]
100932434: 60S ribosomal protein L30 [K02908]
RPL30 (105749622): 60S ribosomal protein L30 [K02908]
RPL31 (100923948): 60S ribosomal protein L31 [K02910]
RPL32 (105749592): 60S ribosomal protein L32 [K02912]
100923548: 60S ribosomal protein L34 [K02915]
100932646: 60S ribosomal protein L34 [K02915]
RPL35 (100922776): 60S ribosomal protein L35 [K02918]
RPL36 (100922966): 60S ribosomal protein L36 [K02920]
RPL37 (100929198): 60S ribosomal protein L37 [K02922]
100922910: 60S ribosomal protein L37a-like [K02921]
RPL37A (100924128): 60S ribosomal protein L37a [K02921]
RPL38 (100924407): 60S ribosomal protein L38 [K02923]
100920732: 60S ribosomal protein L39 [K02924]
RPL39 (100932561): 60S ribosomal protein L39 [K02924]
UBA52 (100933021): ubiquitin-60S ribosomal protein L40 [K02927]
100932225: 60S ribosomal protein L36a [K02929]
100933212: 60S ribosomal protein L36a [K02929]
116422394: 60S ribosomal protein L36a [K02929]
116422395: 60S ribosomal protein L36a [K02929]
RPLP0 (100916975): 60S acidic ribosomal protein P0 [K02941]
100926338: 60S acidic ribosomal protein P1 [K02942]
100926602: 60S acidic ribosomal protein P1 [K02942]
RPLP2 (100924784): 60S acidic ribosomal protein P2 [K02943]
111720237: 5S ribosomal RNA [K01981]
111720978: 5S ribosomal RNA [K01981]

The pathway described above: Ribosome - Sarcophilus harrisii (Tasmanian devil)
KEGG pathway shr03010
Class: Genetic Information Processing > Translation
